L-methionine biosynthesis via de novo pathway in Flavobacterium pectinovorum

Class: Amino-acid biosynthesis. Proteins placed by automatic annotation (unreviewed entries).

Sub-pathway: L-homocysteine from O-succinyl-L-homoserine
Step 1 of 1. Genes: metZ (EAH81_14100, A0A502EQT4)
  O-succinyl-L-homoserine + hydrogen sulfide = L-homocysteine + succinate [RHEA:27826]

Sub-pathway: L-homoserine from L-aspartate
Step 1 of 3: aspartate kinase (EC 2.7.2.4). Genes: EAH81_15325 (A0A502EMY3)
  L-aspartate + ATP = 4-phospho-L-aspartate + ADP [RHEA:23776]
Step 1 of 3: aspartate kinase (EC 2.7.2.4); homoserine dehydrogenase (EC 1.1.1.3). Genes: EAH81_14110 (A0A502EQJ6), EAH81_05525 (A0A502F577)
  L-aspartate + ATP = 4-phospho-L-aspartate + ADP [RHEA:23776]
  L-homoserine + NAD(+) = L-aspartate 4-semialdehyde + NADH + H(+) [RHEA:15757]
  L-homoserine + NADP(+) = L-aspartate 4-semialdehyde + NADPH + H(+) [RHEA:15761]
Step 2 of 3: aspartate-semialdehyde dehydrogenase (EC 1.2.1.11). Genes: asd (EAH81_10250, A0A502EX33)
  L-aspartate 4-semialdehyde + phosphate + NADP(+) = 4-phospho-L-aspartate + NADPH + H(+) [RHEA:24284]
Step 3 of 3: homoserine dehydrogenase (EC 1.1.1.3). Genes: EAH81_14125 (A0A502EPH5)
  L-homoserine + NADP(+) = L-aspartate 4-semialdehyde + NADPH + H(+) [RHEA:15761]

Sub-pathway: L-methionine from L-homocysteine (MetE route)
Step 1 of 1: 5-methyltetrahydropteroyltriglutamate--homocysteine S-methyltransferase (EC 2.1.1.14). Genes: metE (EAH81_13965, A0A502EPE9)
  5-methyltetrahydropteroyltri-L-glutamate + L-homocysteine = tetrahydropteroyltri-L-glutamate + L-methionine [RHEA:21196]

Sub-pathway: L-methionine from L-homocysteine (MetH route)
Step 1 of 1: methionine synthase (EC 2.1.1.13). Genes: metH (EAH81_14020, A0A502ENW1)
  (6S)-5-methyl-5,6,7,8-tetrahydrofolate + L-homocysteine = (6S)-5,6,7,8-tetrahydrofolate + L-methionine [RHEA:11172]
